Riboflavin biosynthesis in Actinosynnema pretiosum

Class: Cofactor biosynthesis. Proteins placed by automatic annotation (unreviewed entries).

Sub-pathway: 2-hydroxy-3-oxobutyl phosphate from D-ribulose 5-phosphate
Step 1 of 1: 3,4-dihydroxy-2-butanone-4-phosphate synthase (EC 4.1.99.12); GTP cyclohydrolase II (EC 3.5.4.25). Genes: ribBA (CNX65_25970, A0A290ZB74)
  D-ribulose 5-phosphate = (2S)-2-hydroxy-3-oxobutyl phosphate + formate + H(+) [RHEA:18457]
  GTP + 4 H2O = 2,5-diamino-6-hydroxy-4-(5-phosphoribosylamino)-pyrimidine + formate + 2 phosphate + 3 H(+) [RHEA:23704]

Sub-pathway: 5-amino-6-(D-ribitylamino)uracil from GTP
Step 1 of 4: GTP cyclohydrolase II (EC 3.5.4.25). Genes: ribA (CNX65_19930, A0A290Z8I2)
  GTP + 4 H2O = 2,5-diamino-6-hydroxy-4-(5-phosphoribosylamino)-pyrimidine + formate + 2 phosphate + 3 H(+) [RHEA:23704]
Step 2 of 4: diaminohydroxyphosphoribosylaminopyrimidine deaminase (EC 3.5.4.26); 5-amino-6-(5-phosphoribosylamino)uracil reductase (EC 1.1.1.193). Genes: ribD (CNX65_19940, A0A290Z8G2)
  2,5-diamino-6-hydroxy-4-(5-phosphoribosylamino)-pyrimidine + H2O + H(+) = 5-amino-6-(5-phospho-D-ribosylamino)uracil + NH4(+) [RHEA:21868]
  5-amino-6-(5-phospho-D-ribitylamino)uracil + NADP(+) = 5-amino-6-(5-phospho-D-ribosylamino)uracil + NADPH + H(+) [RHEA:17845]

Sub-pathway: riboflavin from 2-hydroxy-3-oxobutyl phosphate and 5-amino-6-(D-ribitylamino)uracil
Step 1 of 2: 6,7-dimethyl-8-ribityllumazine synthase (EC 2.5.1.78). Genes: ribH (CNX65_25965, A0A290ZBD0)
  (2S)-2-hydroxy-3-oxobutyl phosphate + 5-amino-6-(D-ribitylamino)uracil = 6,7-dimethyl-8-(1-D-ribityl)lumazine + phosphate + 2 H2O + H(+) [RHEA:26152]
